Organism: Sphingomonas chungangi. Proteins placed by automatic annotation (unreviewed entries).

Other members. Genes: acpP (HZF05_04225, A0A838L3N5)

Pathway: KDO(2)-lipid A biosynthesis (glycolipid biosynthesis) in Sphingomonas chungangi.
